A KEGG organism pathway
Organism: Sander lucioperca (pikeperch) (Eukaryotes > Animals > Fishes > other Teleostei)
Derived from the reference map by orthology, which does not show that the pathway is active here.

[Genes]
- polr1a (116036509): DNA-directed RNA polymerase I subunit RPA1 [K02999; EC 2.7.7.6]
- polr1h (116035764): DNA-directed RNA polymerase I subunit RPA12 [K03000]
- polr1b (116047869): DNA-directed RNA polymerase I subunit RPA2 [K03002; EC 2.7.7.6]
- polr1f (116066982): DNA-directed RNA polymerase I subunit RPA43 [K03004]
- polr1e (116040468): DNA-directed RNA polymerase I subunit RPA49 [K03005]
- polr2a (116049011): DNA-directed RNA polymerase II subunit RPB1 [K03006; EC 2.7.7.6]
- polr2l (116067742): DNA-directed RNA polymerases I, II, and III subunit RPABC5 [K03007]
- polr2j (116062623): DNA-directed RNA polymerase II subunit RPB11-a [K03008]
- polr2k (116047418): DNA-directed RNA polymerases I, II, and III subunit RPABC4 [K03009]
- polr2b (116042540): DNA-directed RNA polymerase II subunit RPB2 isoform X1 [K03010; EC 2.7.7.6]
- polr2c (116040209): DNA-directed RNA polymerase II subunit RPB3 [K03011]
- polr2d (116052959): DNA-directed RNA polymerase II subunit RPB4 [K03012]
- polr2eb (116063393): DNA-directed RNA polymerases I, II, and III subunit RPABC1 [K03013]
- polr2f (116065354): DNA-directed RNA polymerases I, II, and III subunit RPABC2 [K03014]
- polr2g (116052401): DNA-directed RNA polymerase II subunit RPB7 [K03015]
- polr2h (116055355): DNA-directed RNA polymerases I, II, and III subunit RPABC3 [K03016]
- polr2i (116043885): DNA-directed RNA polymerase II subunit RPB9 [K03017]
- polr3a (116061245): DNA-directed RNA polymerase III subunit RPC1 [K03018; EC 2.7.7.6]
- polr3k (116059306): DNA-directed RNA polymerase III subunit RPC11 [K03019]
- polr1d (116036618): DNA-directed RNA polymerases I and III subunit RPAC2 [K03020]
- polr3b (116062475): DNA-directed RNA polymerase III subunit RPC2 [K03021; EC 2.7.7.6]
- polr3h (116065201): DNA-directed RNA polymerase III subunit RPC8 [K03022]
- polr3c (116049575): DNA-directed RNA polymerase III subunit RPC3 [K03023]
- polr3g (116053960): DNA-directed RNA polymerase III subunit RPC7 [K03024]
- polr3glb (116058380): DNA-directed RNA polymerase III subunit RPC7 [K03024]
- polr3f (116049152): DNA-directed RNA polymerase III subunit RPC6 [K03025]
- polr3d (116053899): DNA-directed RNA polymerase III subunit RPC4 [K03026]
- zgc:171971 (116067492): DNA-directed RNA polymerase III subunit RPC4 [K03026]
- polr1c (116050367): DNA-directed RNA polymerases I and III subunit RPAC1 [K03027]
- polr3e (116061216): DNA-directed RNA polymerase III subunit RPC5 [K14721]
- polr2m (116060590): DNA-directed RNA polymerase II subunit GRINL1A [K21987]
- crcp (116036959): DNA-directed RNA polymerase III subunit RPC9 [K25304]
- polr1g (116039709): DNA-directed RNA polymerase I subunit RPA34 [K25436]

The pathway described above: RNA polymerase - Sander lucioperca (pikeperch)
KEGG pathway sluc03020
Class: Genetic Information Processing > Transcription
